Protein modification > protein folding and quality control > NAC ribosome-associated chaperone complex > beta subunit
Ostreococcus lucimarinus, MapMan bin assignment (Mercator4 X4, Ensembl Plants 39)

Identifier: 18.13.3.2
Parent bin: Protein modification > protein folding and quality control > NAC ribosome-associated chaperone complex

Genes assigned to this bin (1):
- Btf3 (BTF3 transcription factor, putative)
